EMBL GEMs Croceitalea dokdonensis DOKDO 023: genome-scale metabolic model of Croceitalea dokdonensis DOKDO 023
Built automatically with CarveMe from the RefSeq genome (Machado et al. 2018, PMID 30192979).

The model has 1493 reactions, 1091 metabolites and 614 genes. Metabolites by compartment: cytosol 793, periplasm 166, extracellular space 132.
The model file names no subsystems; reactions are grouped by the subsystem or pathway that their identifiers have in BiGG, VMH, KEGG or MetaCyc, so a group may be only a fragment of its pathway.

Subsystems (reactions, genes):
- Exchange and demand reactions: 133, 0
- Cell Envelope Biosynthesis: 119, 37
- Glycerophospholipid metabolism: 106, 11
- Cofactor and Prosthetic Group Biosynthesis: 105, 93
- Nucleotide Salvage Pathway: 90, 45
- Transport, Inner Membrane: 83, 27
- Alternate Carbon Metabolism: 77, 60
- Transport, Outer Membrane Porin: 59, 4
- Transport: 56, 28
- Lipopolysaccharide Biosynthesis / Recycling: 43, 18
- Membrane Lipid Metabolism: 42, 25
- Transport, extracellular: 31, 15
- Murein Recycling: 28, 15
- Purine and Pyrimidine Biosynthesis: 23, 20
- Inorganic Ion Transport and Metabolism: 22, 10
- Arginine and proline metabolism: 20, 19
- Reactions with no subsystem: 20, 15
- Glycolysis / Gluconeogenesis: 20, 23
- Methionine Metabolism: 19, 12
- Tyrosine, Tryptophan, and Phenylalanine Metabolism: 19, 21
- Valine, leucine, and isoleucine metabolism: 17, 16
- Lysine metabolism: 16, 8
- Histidine metabolism: 15, 14
- Folate Metabolism: 14, 9
- Oxidative Phosphorylation: 14, 18
- Cysteine Metabolism: 13, 18
- Threonine and Lysine Metabolism: 12, 16
- Pentose phosphate pathway: 12, 13
- Murein Biosynthesis: 12, 5
- Transport, Outer Membrane: 11, 4
- Membrane Metabolism: 10, 0
- Glycine and Serine Metabolism: 9, 12
- Pyruvate metabolism: 8, 7
- Citric Acid Cycle: 8, 10
- Amino acids and related molecules: 8, 5
- Lipids: 7, 6
- Alanine and Aspartate Metabolism: 7, 10
- Glutamate metabolism: 7, 10
- 4 hydroxyphenylacetate catabolism: 6, 2
- Tyrosine metabolism: 6, 4
- Nitrogen metabolism: 6, 3
- Carbohydrates and related molecules: 6, 4
- NAD Metabolism: 6, 3
- Glucan Metabolism: 5, 4
- Anaplerotic Reactions: 5, 7
- Lysine biosynthesis: 4, 3
- Amino Acid Metabolism: 4, 3
- Pyrimidine metabolism: 4, 3
- Aromatic Compounds Degradation, B Ketoadipate pathway: 4, 1
- Valine, leucine and isoleucine degradation: 4, 2
- Central Metabolism: 4, 7
- Xylan Metabolism: 4, 2
- Fatty Acid Degradation: 3, 3
- Butanoate metabolism: 3, 3
- Nucleotides and nucleic acids: 3, 2
- Nucleotide Metabolism: 3, 3
- TCA cycle: 3, 4
- Methylglyoxal Metabolism: 3, 3
- Aromatic Compound degradation: 3, 1
- Starch and sucrose metabolism: 3, 5
- Fatty Acid Metabolism: 3, 0
- Sterol Biosynthesis: 3, 2
- Fatty acid activation: 3, 1
- Fatty acid synthesis: 3, 2
- Glyoxylate and dicarboxylate metabolism: 3, 2
- Glycine, serine, alanine, and threonine metabolism: 3, 2
- PHAs Metabolism: 2, 1
- Galactose metabolism: 2, 1
- Vitamins and Cofactor Biosynthesis: 2, 2
- Nucleotides: 2, 3
- Glycerolipid metabolism: 2, 2
- Sulfur metabolism: 2, 3
- Purine metabolism: 2, 2
- Other Amino Acid Metabolism: 2, 2
- Folate biosynthesis: 2, 2
- Riboflavin metabolism: 2, 2
- Glutathione metabolism: 2, 1
- Respiratory chain: 2, 2
- Laminarine Metabolism: 2, 3
- Biomass and maintenance functions: 2, 3
- Gluconeogenesis: 2, 2
- Respiration: 2, 2
- Pentose and glucuronate interconversions: 2, 1
- Fructose and mannose metabolism: 2, 1
- Ubiquinone and other terpenoid-quinone biosynthesis: 1, 1
- Urea cycle and metabolism of amino groups: 1, 1
- Carbohydrate Metabolism: 1, 1
- IMP Biosynthesis: 1, 2
- Phenylalanine, tyrosine and tryptophan biosynthesis: 1, 2
- Transport, ABC system: 1, 0
- Alternate Carbon and Nitrogen source, Amines and Polyamines Metabolism: 1, 1
- Membrane bioenergetics: 1, 0
- UTP/CTP de novo Synthesis: 1, 0
- Cellulose Metabolism: 1, 1
- Energy Metabolism: 1, 0
- Glycine, serine and threonine metabolism: 1, 0
- One carbon pool by folate: 1, 2
- Putative Transporters: 1, 0
- Glyoxylate Metabolism: 1, 1
- Calvin cycle/Pentose phosphate pathway: 1, 0
- Terpenoid backbone biosynthesis: 1, 1
- Citrate cycle (TCA cycle): 1, 1
- Fatty acid elongation: 1, 2
- 1 2 Propanediol Catabolism: 1, 0
- Other: 1, 0
- Propanoate metabolism: 1, 1
- Redox Metabolism: 1, 1
- Vitamin B6 metabolism: 1, 2
- Pyridoxine Metabolism: 1, 1
- Alternate Carbon source: 1, 0
- Secondary transporters: 1, 1
- SUCC transport: 1, 1
- SUC transport: 1, 0
- Lipopolysaccharide biosynthesis: 1, 1
- Cofactor and Prosthetic Group Metabolism: 1, 3
- Tryptophan metabolism: 1, 1

Biomass reaction Biomass reaction: 0.000215957 10-Formyltetrahydrofolate + 0.497466 L-Alanine + 0.000215957 S-Adenosyl-L-methionine + 0.286451 L-Arginine + 0.233442 L-Asparagine + 0.233442 L-Aspartate + 52.4155 ATP + 0.00504062 Calcium + 0.00504062 Chloride + 0.000557809 Coenzyme A + 9.68419e-05 Co2+ + 0.129292 CTP + 0.000686609 Cu2+ + 0.0886878 L-Cysteine + 0.0253397 DATP + 0.0261638 DCTP + 0.0261638 DGTP + 0.0253397 DTTP + 0.000215957 Flavin adenine dinucleotide oxidized + 0.00650293 Fe2+ + 0.00756142 Fe3+ + 0.254849 L-Glutamine + 0.254849 L-Glutamate + 0.59329 Glycine + 0.208303 GTP + 47.0666 H2O + 0.0917461 L-Histidine + 0.281354 L-Isoleucine + 0.189029 Potassium + 0.436303 L-Leucine + 0.332324 L-Lysine + 0.148832 L-Methionine + 0.00840103 Magnesium + 0.000215957 5,10-Methylenetetrahydrofolate + 0.000669178 Mn2+ + 9.68419e-05 Menaquinol 8 + 0.00177318 Nicotinamide adenine dinucleotide + 0.000432883 Nicotinamide adenine dinucleotide phosphate + 0.179414 L-Phenylalanine + 0.214074 L-Proline + 0.000215957 Pyridoxal 5'-phosphate + 0.000215957 Riboflavin + 0.208977 L-Serine + 0.004201 Sulfate + 0.000215957 5,6,7,8-Tetrahydrofolate + 0.000215957 Thiamine diphosphate + 0.245675 L-Threonine + 0.0550478 L-Tryptophan + 0.133541 L-Tyrosine + 0.0968419 Undecaprenyl-diphospho-N-acetylmuramoyl-(N-acetylglucosamine)-L-ala-D-glu-meso-2,6-diaminopimeloyl-D-ala-D-ala + 0.139553 UTP + 0.409798 L-Valine + 0.000330231 Zinc => 52.2462 ADP + 52.2462 H+ + 52.242 Phosphate + 0.749462 Diphosphate